Pathway: Amino sugar and nucleotide sugar metabolism - Phocaeicola vulgatus
KEGG pathway bvu00520
Organism: Phocaeicola vulgatus (Prokaryotes > Bacteria > Bacteroidota > Phocaeicola)
Derived from the reference map by orthology, which does not show that the pathway is active here.
Class: Metabolism > Glycan biosynthesis and metabolism

[GDP-Man biosynthesis, Fru-6P => GDP-Man (module M01000, complete in this genome)]
1. D-Fructose 6-phosphate <=> D-Mannose 6-phosphate. D-Mannose 6-phosphate <=> D-Fructose 6-phosphate (R00772, EC 5.3.1.8). Catalysed by mannose-6-phosphate isomerase: BVU_1703.
2. D-Mannose 6-phosphate <=> D-Mannose 1-phosphate (R01818, EC 5.4.2.8). Catalysed by phosphomannomutase: BVU_0046.
3. D-Mannose 1-phosphate <=> GDP-mannose. GTP + D-Mannose 1-phosphate <=> Diphosphate + GDP-mannose (R00885, EC 2.7.7.13). Catalysed by mannose-1-phosphate guanylyltransferase: BVU_1435, BVU_2650, BVU_3947.

[UDP-Galf biosynthesis, UDP-Glc => UDP-Galf (module M01004, complete in this genome)]
1. UDP-glucose <=> UDP-alpha-D-galactose (R00291, EC 5.1.3.2). Catalysed by UDP-glucose 4-epimerase: BVU_3883.
2. UDP-alpha-D-galactose <=> UDP-alpha-D-galactofuranose (R00505, EC 5.4.99.9). Catalysed by UDP-galactopyranose mutase: BVU_1063.

[GDP-L-Fuc biosynthesis, L-Fuc => GDP-L-Fuc (module M01001, complete in this genome)]
1. L-Fucose => L-Fucose 1-phosphate. ATP + L-Fucose <=> ADP + L-Fucose 1-phosphate (R03161, EC 2.7.1.52). Catalysed by fucokinase / fucose-1-phosphate guanylyltransferase: BVU_1606.
2. L-Fucose 1-phosphate <=> GDP-L-fucose. GTP + L-Fucose 1-phosphate <=> Diphosphate + GDP-L-fucose (R01951, EC 2.7.7.30). Catalysed by fucokinase / fucose-1-phosphate guanylyltransferase: BVU_1606.

[UDP-MurNAc biosynthesis, Fru-6P => UDP-MurNAc (module M00995, partly present)]
1. D-Fructose 6-phosphate => D-Glucosamine 6-phosphate. L-Glutamine + D-Fructose 6-phosphate <=> L-Glutamate + D-Glucosamine 6-phosphate (R00768, EC 2.6.1.16). Catalysed by glutamine---fructose-6-phosphate transaminase (isomerizing): BVU_4000.
2. D-Glucosamine 6-phosphate <=> alpha-D-Glucosamine 1-phosphate. Reaction R02060. No gene is listed for this step.
3. alpha-D-Glucosamine 1-phosphate => N-Acetyl-alpha-D-glucosamine 1-phosphate. Reaction R05332. No gene is listed for this step.
4. N-Acetyl-alpha-D-glucosamine 1-phosphate => UDP-N-acetyl-alpha-D-glucosamine. Reaction R00416. No gene is listed for this step.
5. UDP-N-acetyl-alpha-D-glucosamine => UDP-N-acetyl-3-(1-carboxyvinyl)-D-glucosamine. Phosphoenolpyruvate + UDP-N-acetyl-alpha-D-glucosamine <=> UDP-N-acetyl-3-(1-carboxyvinyl)-D-glucosamine + Orthophosphate (R00660, EC 2.5.1.7). Catalysed by UDP-N-acetylglucosamine 1-carboxyvinyltransferase: BVU_1648.
6. UDP-N-acetyl-3-(1-carboxyvinyl)-D-glucosamine => UDP-N-acetylmuramate. UDP-N-acetylmuramate + NAD+ <=> UDP-N-acetyl-3-(1-carboxyvinyl)-D-glucosamine + NADH + H+ (R03191, EC 1.3.1.98). Catalysed by UDP-N-acetylmuramate dehydrogenase: BVU_2239. Alternatively: UDP-N-acetylmuramate + NADP+ <=> UDP-N-acetyl-3-(1-carboxyvinyl)-D-glucosamine + NADPH + H+ (R03192, EC 1.3.1.98). Catalysed by UDP-N-acetylmuramate dehydrogenase: BVU_2239.

[UDP-Glc biosynthesis, Glc => UDP-Glc (module M00549, partly present)]
1. alpha-D-Glucose => alpha-D-Glucose 6-phosphate. ATP + alpha-D-Glucose <=> ADP + alpha-D-Glucose 6-phosphate (R01786, EC 2.7.1.2). Catalysed by glucokinase: BVU_0191.
2. alpha-D-Glucose 6-phosphate <=> D-Glucose 1-phosphate. D-Glucose 1-phosphate <=> alpha-D-Glucose 6-phosphate (R00959, EC 5.4.2.2). Catalysed by phosphoglucomutase: BVU_3804.
3. D-Glucose 1-phosphate <=> UDP-glucose. Reaction R00289. No gene is listed for this step.

[UDP-Xyl/L-Ara biosynthesis, UDP-Glc => UDP-Xyl => UDP-L-Ala (module M00997, partly present)]
1. UDP-glucose => UDP-glucuronate. UDP-glucose + H2O + 2 NAD+ <=> UDP-glucuronate + 2 NADH + 2 H+ (R00286, EC 1.1.1.22). Catalysed by UDPglucose 6-dehydrogenase: BVU_3154.
2. UDP-glucuronate => UDP-D-xylose. UDP-glucuronate <=> UDP-D-xylose + CO2 (R01384, EC 4.1.1.35). Catalysed by UDP-glucuronate decarboxylase: BVU_3987.
3. UDP-D-xylose <=> UDP-L-arabinose. Reaction R01473. No gene is listed for this step.

[Further reactions]
* N-Acetylmuramic acid alpha-1-phosphate => UDP-N-acetylmuramate. N-Acetylmuramic acid alpha-1-phosphate + UTP <=> UDP-N-acetylmuramate + Diphosphate (R11025, EC 2.7.7.99). Catalysed by N-acetyl-alpha-D-muramate 1-phosphate uridylyltransferase: BVU_2529.
* alpha-D-Galactose => alpha-D-Galactose 1-phosphate. ATP + alpha-D-Galactose <=> ADP + alpha-D-Galactose 1-phosphate (R01092, EC 2.7.1.6). Catalysed by galactokinase: BVU_2325.
* D-Glucosamine 6-phosphate => D-Fructose 6-phosphate. D-Glucosamine 6-phosphate + H2O <=> D-Fructose 6-phosphate + Ammonia (R00765, EC 3.5.99.6). Catalysed by glucosamine-6-phosphate deaminase: BVU_4120, BVU_4121.
* UDP-N-acetyl-alpha-D-glucosamine <=> UDP-N-acetyl-D-mannosamine (R00420, EC 5.1.3.14). Catalysed by UDP-N-acetylglucosamine 2-epimerase (non-hydrolysing): BVU_0686, BVU_1548, BVU_2946, BVU_3351.
* Chitin => N-Acetyl-D-glucosamine. Chitin + H2O <=> N-Acetyl-D-glucosamine + Chitin (R01206, EC 3.2.1.14). Catalysed by chitinase: BVU_1273.
* N-Acetyl-D-glucosamine <=> N-Acetyl-D-mannosamine (R01207, EC 5.1.3.8). Catalysed by N-acylglucosamine 2-epimerase: BVU_4118.
* N-Acetyl-D-glucosamine 6-phosphate => D-Glucosamine 6-phosphate. N-Acetyl-D-glucosamine 6-phosphate + H2O <=> D-Glucosamine 6-phosphate + Acetate (R02059, EC 3.5.1.25). Catalysed by N-acetylglucosamine-6-phosphate deacetylase: BVU_0057, BVU_4133.
* Chitin => Chitobiose. Chitin + H2O <=> Chitobiose + Chitin (R02334, EC 3.2.1.14). Catalysed by chitinase: BVU_1273.
* Chitobiose => N-Acetyl-D-glucosamine. Chitobiose + H2O <=> 2 N-Acetyl-D-glucosamine (R00022, EC 3.2.1.52). Catalysed by hexosaminidase: BVU_0085, BVU_0392, BVU_0537, BVU_1196, BVU_2209, BVU_3245, BVU_4136, BVU_4138.
* N-Acetylmuramic acid 6-phosphate <=> N-Acetyl-D-glucosamine 6-phosphate. (R)-Lactate + N-Acetyl-D-glucosamine 6-phosphate <=> N-Acetylmuramic acid 6-phosphate + H2O (R08555, EC 4.2.1.126). Catalysed by N-acetylmuramic acid 6-phosphate etherase: BVU_2586.
* alpha-D-Glucose 6-phosphate <=> beta-D-Fructose 6-phosphate (R02740, EC 5.3.1.9). Catalysed by glucose-6-phosphate isomerase: BVU_4109.
* alpha-D-Glucose 6-phosphate <=> D-Fructose 6-phosphate (R13199, EC 5.3.1.9). Catalysed by glucose-6-phosphate isomerase: BVU_4109.
* D-Glucose 1-phosphate <=> CDP-glucose. CTP + D-Glucose 1-phosphate <=> Diphosphate + CDP-glucose (R00956, EC 2.7.7.33). Catalysed by glucose-1-phosphate cytidylyltransferase: BVU_4028.
* D-Glucose 1-phosphate => dTDP-glucose. dTTP + D-Glucose 1-phosphate <=> Diphosphate + dTDP-glucose (R02328, EC 2.7.7.24). Catalysed by glucose-1-phosphate thymidylyltransferase: BVU_2402, BVU_3949.
* 1,4-beta-D-Xylan => D-Xylose. D-Xylose + 1,4-beta-D-Xylan <=> 1,4-beta-D-Xylan + H2O (R01433, EC 3.2.1.37). Catalysed by xylan 1,4-beta-xylosidase: BVU_0039, BVU_2169.
* UDP-L-arabinose <=> UDP-L-arabinofuranose (R09009, EC 5.4.99.9). Catalysed by UDP-galactopyranose mutase: BVU_1063.
* Arabinan => L-Arabinose. Arabinan + H2O <=> Arabinan + L-Arabinose (R01762, EC 3.2.1.55). Catalysed by alpha-L-arabinofuranosidase: BVU_1001, BVU_4054; arabinoxylan arabinofuranohydrolase: BVU_0032.
* D-Fructose => D-Fructose 6-phosphate. ATP + D-Fructose <=> ADP + D-Fructose 6-phosphate (R00760, EC 2.7.1.4). Catalysed by fructokinase: BVU_1272, BVU_1665.

[Modules complete in this genome]
* UDP-GlcA/GalA biosynthesis, UDP-Glc => UDP-GlcA => UDP-GalA (M00999)
* UDP-Galf biosynthesis, UDP-Glc => UDP-Galf (M01004)
* GDP-L-Fuc biosynthesis, L-Fuc => GDP-L-Fuc (M01001)
* GDP-Man biosynthesis, Fru-6P => GDP-Man (M01000)
